A KEGG organism pathway
Organism: Vibrio aquimaris (Prokaryotes > Bacteria > other Gammaproteobacteria > Vibrio)
The steps and any description are KEGG's general ones. This genome's genes are matched to them by orthology.
Only part of this genome's gene assignments is listed here.

[Reactions]
* trans-3-Chloro-2-propene-1-ol => trans-3-Chloroallyl aldehyde. trans-3-Chloro-2-propene-1-ol + NAD+ <=> trans-3-Chloroallyl aldehyde + NADH + H+ (R05233, EC 1.1.1.1). Catalysed by S-(hydroxymethyl)glutathione dehydrogenase / alcohol dehydrogenase: frmA (FIV01_20050); acetaldehyde dehydrogenase / alcohol dehydrogenase: adhE2 (FIV01_05065).
* cis-3-Chloro-2-propene-1-ol => cis-3-Chloroallyl aldehyde. cis-3-Chloro-2-propene-1-ol + NAD+ <=> cis-3-Chloroallyl aldehyde + NADH + H+ (R05234, EC 1.1.1.1). Catalysed by S-(hydroxymethyl)glutathione dehydrogenase / alcohol dehydrogenase: frmA; acetaldehyde dehydrogenase / alcohol dehydrogenase: adhE2.

This pathway is Chloroalkane and chloroalkene degradation - Vibrio aquimaris.
KEGG pathway vaq00625
Class: Metabolism > Xenobiotics biodegradation and metabolism
